Pathway: Phenylalanine metabolism - Corvus brachyrhynchos (American crow)
KEGG pathway cbrc00360
Organism: Corvus brachyrhynchos (American crow) (Eukaryotes > Animals > Birds > Passeriformes)
Projected from a reference pathway through KEGG orthologs, so not all of it need apply to this organism.
Class: Metabolism > Amino acid metabolism

[Reactions]
- Phenylpyruvate <=> L-Phenylalanine. L-Phenylalanine + 2-Oxoglutarate <=> Phenylpyruvate + L-Glutamate (R00694, EC 2.6.1.1, 2.6.1.5). Catalysed by tyrosine aminotransferase: TAT (103620543); aspartate aminotransferase, cytoplasmic: GOT1 (103624633); aspartate aminotransferase, mitochondrial: GOT2 (103620153).
- Phenylpyruvate => 2-Hydroxyphenylacetate. Phenylpyruvate + Oxygen <=> 2-Hydroxyphenylacetate + CO2 (R01372, EC 1.13.11.27). Catalysed by 4-hydroxyphenylpyruvate dioxygenase: HPD (103616031).
- Phenylacetaldehyde <=> Phenylacetic acid. Phenylacetaldehyde + NAD+ + H2O <=> Phenylacetic acid + NADH + H+ (R02536, EC 1.2.1.5). Catalysed by aldehyde dehydrogenase (NAD(P)+): 103615237, 103615250.
- Phenylacetaldehyde <=> Phenylacetic acid. Phenylacetaldehyde + NADP+ + H2O <=> Phenylacetic acid + NADPH + H+ (R02537, EC 1.2.1.5). Catalysed by aldehyde dehydrogenase (NAD(P)+): 103615237, 103615250.
- Phenylpyruvate <=> 2-Hydroxy-3-phenylpropenoate (R01378, EC 5.3.2.1). Catalysed by phenylpyruvate tautomerase: MIF (103614232).
- L-Phenylalanine => Phenylpyruvate. L-Phenylalanine + H2O + Oxygen <=> Phenylpyruvate + Ammonia + Hydrogen peroxide (R00689, EC 1.4.3.2). Catalysed by L-amino-acid oxidase: IL4I1 (103614653).
- L-Phenylalanine => Phenethylamine. L-Phenylalanine <=> Phenethylamine + CO2 (R00699, EC 4.1.1.28). Catalysed by aromatic-L-amino-acid/L-tryptophan decarboxylase: DDC (103618776).
- Phenethylamine <=> Phenylacetaldehyde. Phenethylamine + Oxygen + H2O <=> Phenylacetaldehyde + Ammonia + Hydrogen peroxide (R02613, EC 1.4.3.21, 1.4.3.4). Catalysed by monoamine oxidase: 103615014, 103615015; primary-amine oxidase: 103624470, AOC3 (103624478).
- L-Phenylalanine => L-Tyrosine. Tetrahydrobiopterin + L-Phenylalanine + Oxygen <=> Dihydrobiopterin + L-Tyrosine + H2O (R01795, EC 1.14.16.1). Catalysed by phenylalanine-4-hydroxylase: PAH (103618022).
